Organism: Pisum sativum
Source: MapMan bin assignment (PLAZA 5.0)

Genes assigned to this bin (1):
- Psat7g019200

MapMan bin: Protein homeostasis > proteolysis > metallopeptidase activities > M16 families > peptidase (PQQL-like)
Identifier: 19.4.5.4.1
Parent bin: Protein homeostasis > proteolysis > metallopeptidase activities > M16 families
